diacylglycerol and triacylglycerol biosynthesis

Organism: Medicago truncatula
Source: MtruncatulaCyc table of 20230103 (computationally predicted pathway/genome database)

Reactions in order:
1. an acyl-CoA + sn-glycerol 3-phosphate => a 2-lysophosphatidate + coenzyme A (EC 2.3.1.15; RXN-1381)
   enzyme: acyl-CoA:sn-glycerol-3-phosphate 1-O-acyltransferase, encoded by MtrunA17_Chr1g0170421, MtrunA17_Chr1g0194391, MtrunA17_Chr2g0297341, MtrunA17_Chr3g0096481, MtrunA17_Chr3g0096581, MtrunA17_Chr3g0096591, MtrunA17_Chr4g0005991, MtrunA17_Chr4g0072271, MtrunA17_Chr5g0410661, MtrunA17_Chr5g0425071, MtrunA17_Chr5g0435581, MtrunA17_Chr5g0443341, MtrunA17_Chr7g0241831
2. an acyl-CoA + a 2-lysophosphatidate => a phosphatidate + coenzyme A (EC 2.3.1.51; RXN-1623)
   enzyme: acyl-CoA:1-acyl-sn-glycerol-3-phosphate 2-O-acyltransferase, encoded by MtrunA17_Chr1g0154581, MtrunA17_Chr1g0155871, MtrunA17_Chr1g0173711, MtrunA17_Chr2g0328811, MtrunA17_Chr3g0142281, MtrunA17_Chr4g0034511, MtrunA17_Chr5g0418531, MtrunA17_Chr7g0258001, MtrunA17_Chr8g0388421
3. H2O + a phosphatidate => phosphate + a 1,2-diacyl-sn-glycerol (EC 3.1.3.4; PHOSPHATIDATE-PHOSPHATASE-RXN)
   enzyme: phosphatidate phosphatase, encoded by MtrunA17_Chr1g0153651, MtrunA17_Chr1g0181551, MtrunA17_Chr1g0181991, MtrunA17_Chr1g0209121, MtrunA17_Chr1g0209141, MtrunA17_Chr3g0105961, MtrunA17_Chr3g0133821, MtrunA17_Chr4g0056451, MtrunA17_Chr5g0394161, MtrunA17_Chr7g0251241, MtrunA17_Chr7g0263401, MtrunA17_Chr7g0268351, MtrunA17_Chr8g0372871, MtrunA17_Chr8g0372881
   follows step 4
4. CTP + a 1,2-diacyl-sn-glycerol => CDP + a phosphatidate + H+ (EC 2.7.1.174; RXN-12959)
   no enzyme is linked to this step in the database
5. 2 1,2-diacyl-sn-glycerol <=> a triacyl-sn-glycerol + a 2-acylglycerol (EC 2.3.1; RXN-12383)
   no enzyme is linked to this step in the database
   follows step 3
6. a phosphatidylcholine + a 1,2-diacyl-sn-glycerol => a triacyl-sn-glycerol + a 2-lysophosphatidylcholine (EC 2.3.1.158; RXN-1641)
   enzyme: phospholipid:diacylglycerol acyltransferase, encoded by MtrunA17_Chr8g0343491, MtrunA17_Chr7g0261641, MtrunA17_Chr6g0462921, MtrunA17_Chr4g0070721, MtrunA17_Chr4g0027511
   follows step 3
7. a 1,2-diacyl-sn-glycerol + an acyl-CoA => a triacyl-sn-glycerol + coenzyme A (EC 2.3.1.20; DIACYLGLYCEROL-O-ACYLTRANSFERASE-RXN)
   enzyme: acyl-CoA:diacylglycerol acyltransferase, encoded by MtrunA17_Chr1g0147071, MtrunA17_Chr1g0163471, MtrunA17_Chr1g0163481, MtrunA17_Chr2g0299671, MtrunA17_Chr4g0040001, MtrunA17_Chr4g0040011, MtrunA17_Chr4g0040221, MtrunA17_Chr4g0040231, MtrunA17_Chr4g0040251, MtrunA17_Chr4g0040261, MtrunA17_Chr4g0040271, MtrunA17_Chr4g0069441, MtrunA17_Chr4g0070991, MtrunA17_Chr5g0393471, MtrunA17_Chr5g0407691, MtrunA17_Chr6g0457271, MtrunA17_Chr6g0457281, MtrunA17_Chr6g0457291, MtrunA17_Chr6g0462921, MtrunA17_Chr7g0217051, MtrunA17_Chr7g0248011, MtrunA17_Chr7g0251571, MtrunA17_Chr8g0369931, MtrunA17_Chr8g0369941, MtrunA17_Chr8g0369951
   follows step 3

Genes (65): MtrunA17_Chr1g0170421, MtrunA17_Chr1g0194391, MtrunA17_Chr2g0297341, MtrunA17_Chr3g0096481, MtrunA17_Chr3g0096581, MtrunA17_Chr3g0096591, MtrunA17_Chr4g0005991, MtrunA17_Chr4g0072271, MtrunA17_Chr5g0410661, MtrunA17_Chr5g0425071, MtrunA17_Chr5g0435581, MtrunA17_Chr5g0443341, MtrunA17_Chr7g0241831, MtrunA17_Chr1g0154581, MtrunA17_Chr1g0155871, MtrunA17_Chr1g0173711, MtrunA17_Chr2g0328811, MtrunA17_Chr3g0142281, MtrunA17_Chr4g0034511, MtrunA17_Chr5g0418531, MtrunA17_Chr7g0258001, MtrunA17_Chr8g0388421, MtrunA17_Chr1g0153651, MtrunA17_Chr1g0181551, MtrunA17_Chr1g0181991, MtrunA17_Chr1g0209121, MtrunA17_Chr1g0209141, MtrunA17_Chr3g0105961, MtrunA17_Chr3g0133821, MtrunA17_Chr4g0056451, MtrunA17_Chr5g0394161, MtrunA17_Chr7g0251241, MtrunA17_Chr7g0263401, MtrunA17_Chr7g0268351, MtrunA17_Chr8g0372871, MtrunA17_Chr8g0372881, MtrunA17_Chr8g0343491, MtrunA17_Chr7g0261641, MtrunA17_Chr6g0462921, MtrunA17_Chr4g0070721, MtrunA17_Chr4g0027511, MtrunA17_Chr1g0147071, MtrunA17_Chr1g0163471, MtrunA17_Chr1g0163481, MtrunA17_Chr2g0299671, MtrunA17_Chr4g0040001, MtrunA17_Chr4g0040011, MtrunA17_Chr4g0040221, MtrunA17_Chr4g0040231, MtrunA17_Chr4g0040251, MtrunA17_Chr4g0040261, MtrunA17_Chr4g0040271, MtrunA17_Chr4g0069441, MtrunA17_Chr4g0070991, MtrunA17_Chr5g0393471, MtrunA17_Chr5g0407691, MtrunA17_Chr6g0457271, MtrunA17_Chr6g0457281, MtrunA17_Chr6g0457291, MtrunA17_Chr7g0217051, MtrunA17_Chr7g0248011, MtrunA17_Chr7g0251571, MtrunA17_Chr8g0369931, MtrunA17_Chr8g0369941, MtrunA17_Chr8g0369951

Identifier: TRIGLSYN-PWY
Synonyms: triglyceride biosynthesis; Kennedy pathway; TAG biosynthesis
Pathway class: Fatty Acid and Lipid Biosynthesis
Linked pathways: a triacyl-sn-glycerol -> triacylglycerol degradation
Evidence in the reference record: experimental
References: PMID 22910056, 16135509, 2542283, 19150427

Summary (from the reference record of this pathway):
Triacylglycerol (TAG) is the major lipid reserve in plants and animals. The assembly of TAG occurs in the endoplasmic reticulum (ER). Four consecutive reactions are catalyzed by ER membrane bound enzymes. The two intermediates, phosphatidate and 1,2-diacylglycerol, are also substrates for the synthesis of membrane lipids glycosylglycerides and phosphoglycerides. Thus, the last step in the pathway, catalyzed by diacylglycerol acyltransferase, is the only dedicated step in triacylglycerol synthesis. The traditional Kennedy pathway does not include the reaction (EC 2.3.1.158, phospholipid:diacylglycerol acyltransferase, PDAT) where phospholipid is utilized as the acyl donor in TAG formation. The role of the PDAT route in TAG biosynthesis was clearly shown in yeast[PMID 10829075]. PDAT activity in plants was demonstrated in a few oil seed plants including caster bean[PMID 10829075]. The caster bean seeds have a high content of ricinoleat in the seed oil. Ricinoleat and other unusual fatty acids are modified from acyl groups linked to phospholipids, and transferred to TAG afterwards. PDAT was proposed playing an important role in the last step. However, the contribution of PDAT to TAG biosynthesis in other plants is not clear. Overexpressing or knockout of the Arabidopsis PDAT had no effect on TAG biosynthesis[PMID 15247387, 15907694]. The constitution of different species of saturated and unsaturated fatty acids at the sn-1, sn-2, and sn-3 positions of the glycerol backbone varies among different plants, and is determined by substrate specificities of the three acyltransferases involved in this pathway. The composition of distinct fatty acids in TAG determines the quality and property of lipids of different plants, and also contributes to cold temperature sensitivity of different plants.
